# Photosynthesis > calvin cycle > ribulose-1,5-bisphosphat carboxylase/oxygenase (RuBisCo) activity > RuBisCo regulation > xylulose-1,5-bisphosphate phosphatase (CbbY)

Organism: Panicum hallii
Source: MapMan bin assignment (PLAZA 5.0)

Genes assigned to this bin (1):
- Pahal.8G128700

Identifier: 1.2.1.3.3
Parent bin: Photosynthesis > calvin cycle > ribulose-1,5-bisphosphat carboxylase/oxygenase (RuBisCo) activity > RuBisCo regulation
